Alanine and Aspartate Metabolism in Moorella thermoacetica ATCC 39073
Subsystem of EMBL GEMs Moorella thermoacetica ATCC 39073, a genome-scale metabolic model of Moorella thermoacetica ATCC 39073. It holds 6 reactions and 9 genes.
The model file names no subsystems; reactions are grouped by the subsystem or pathway that their identifiers have in BiGG, VMH, KEGG or MetaCyc, so a group may be only a fragment of its pathway.

1. Alanine racemase (ALAR), EC 5.1.1.1
   L-Alanine <-> D-Alanine  (cytosol)
   Genes: YP_430999.1 or YP_431232.1

2. L-alanine transaminase (ALATA_L), EC 2.6.1.2
   2-Oxoglutarate + L-Alanine <-> L-Glutamate + Pyruvate  (cytosol)
   Genes: YP_430045.1 or YP_430796.1

3. Aspartate transaminase (ASPTA), EC 2.6.1.1
   2-Oxoglutarate + L-Aspartate <-> L-Glutamate + Oxaloacetate  (cytosol)
   Genes: YP_429749.1 or YP_430342.1

4. E L-alanine-alpha-keto acid aminotransferase (ASPTA6), EC 2.6.1.12
   L-Alanine + Oxaloacetate <-> L-Aspartate + Pyruvate  (cytosol)
   Genes: YP_428902.1

5. Asparagine synthase (glutamine-hydrolysing) (ASNS1), EC 6.3.5.4
   L-Aspartate + ATP + L-Glutamine + H2O -> AMP + L-Asparagine + L-Glutamate + H+ + Diphosphate  (cytosol)
   Genes: YP_430156.1

6. L-aspartase (ASPT), EC 4.3.1.1
   L-Aspartate -> Fumarate + Ammonium  (cytosol)
   Genes: YP_430130.1

Genes: YP_430999.1, YP_431232.1, YP_430045.1, YP_430796.1, YP_430156.1, YP_430130.1, YP_429749.1, YP_430342.1, YP_428902.1